Pathway: One carbon pool by folate - Apteryx mantelli mantelli (North Island brown kiwi)
KEGG pathway aam00670
Organism: Apteryx mantelli mantelli (North Island brown kiwi) (Eukaryotes > Animals > Birds > Palaeognathae)
The steps and any description are KEGG's general ones. This genome's genes are matched to them by orthology.
Class: Metabolism > Metabolism of cofactors and vitamins

[C1-unit interconversion, eukaryotes (module M00141, complete in this genome)]
1. Tetrahydrofolate <=> 5,10-Methylenetetrahydrofolate. 5,10-Methylenetetrahydrofolate + Glycine + H2O <=> Tetrahydrofolate + L-Serine (R00945, EC 2.1.2.1). Catalysed by glycine hydroxymethyltransferase: 106482144, 106492927, 106492931.
2. 5,10-Methylenetetrahydrofolate <=> 5,10-Methenyltetrahydrofolate. 5,10-Methylenetetrahydrofolate + NADP+ <=> 5,10-Methenyltetrahydrofolate + NADPH (R01220, EC 1.5.1.5). Catalysed by methylenetetrahydrofolate dehydrogenase (NADP+) / methenyltetrahydrofolate cyclohydrolase / formyltetrahydrofolate synthetase: MTHFD1 (106483010). Alternatively: 5,10-Methylenetetrahydrofolate + NAD+ <=> 5,10-Methenyltetrahydrofolate + NADH (R01218, EC 1.5.1.15). Catalysed by methylenetetrahydrofolate dehydrogenase(NAD+) / 5,10-methenyltetrahydrofolate cyclohydrolase: 106491799, MTHFD2 (106484145).
3. 5,10-Methenyltetrahydrofolate <=> 10-Formyltetrahydrofolate. 5,10-Methenyltetrahydrofolate + H2O <=> 10-Formyltetrahydrofolate + H+ (R01655, EC 3.5.4.9). Catalysed by methylenetetrahydrofolate dehydrogenase (NADP+) / methenyltetrahydrofolate cyclohydrolase / formyltetrahydrofolate synthetase: MTHFD1; methylenetetrahydrofolate dehydrogenase(NAD+) / 5,10-methenyltetrahydrofolate cyclohydrolase: 106491799, MTHFD2.
4. 10-Formyltetrahydrofolate <=> Tetrahydrofolate. Tetrahydrofolate + Formate + ATP <=> ADP + Orthophosphate + 10-Formyltetrahydrofolate (R00943, EC 6.3.4.3). Catalysed by methylenetetrahydrofolate dehydrogenase (NADP+) / methenyltetrahydrofolate cyclohydrolase / formyltetrahydrofolate synthetase: MTHFD1; monofunctional C1-tetrahydrofolate synthase, mitochondrial: MTHFD1L (106496896).

[Further reactions]
* 5-Methyltetrahydrofolate <=> Tetrahydrofolate. 5-Methyltetrahydrofolate + L-Homocysteine <=> Tetrahydrofolate + L-Methionine (R00946, EC 2.1.1.13). Catalysed by 5-methyltetrahydrofolate--homocysteine methyltransferase: MTR (106485501).
* Tetrahydrofolate <=> 5,10-Methylenetetrahydrofolate. [Protein]-S8-aminomethyldihydrolipoyllysine + Tetrahydrofolate <=> Dihydrolipoylprotein + 5,10-Methylenetetrahydrofolate + Ammonia (R04125, EC 2.1.2.10). Catalysed by glycine cleavage system T protein (aminomethyltransferase): 106492160, 106492161.
* 5,10-Methylenetetrahydrofolate => 5-Methyltetrahydrofolate. 5-Methyltetrahydrofolate + NADP+ <=> 5,10-Methylenetetrahydrofolate + NADPH + H+ (R01224, EC 1.5.1.53). Catalysed by methylenetetrahydrofolate reductase (NADPH): MTHFR (106482439).
* 5,10-Methenyltetrahydrofolate => Folinic acid. Folinic acid <=> 5,10-Methenyltetrahydrofolate + H2O (R02300, EC 2.1.2.10). Catalysed by glycine cleavage system T protein (aminomethyltransferase): 106492160, 106492161.
* Folinic acid => 5,10-Methenyltetrahydrofolate. ATP + Folinic acid + H+ <=> ADP + Orthophosphate + 5,10-Methenyltetrahydrofolate (R02301, EC 6.3.3.2). Catalysed by 5-formyltetrahydrofolate cyclo-ligase: MTHFS (106497526).
* 5,10-Methenyltetrahydrofolate <=> 5-Formiminotetrahydrofolate. 5-Formiminotetrahydrofolate + H+ <=> 5,10-Methenyltetrahydrofolate + Ammonia (R02302, EC 4.3.1.4). Catalysed by glutamate formiminotransferase / formiminotetrahydrofolate cyclodeaminase: FTCD (106482291).
* 5-Formiminotetrahydrofolate <=> Tetrahydrofolate. 5-Formiminotetrahydrofolate + L-Glutamate <=> Tetrahydrofolate + N-Formimino-L-glutamate (R02287, EC 2.1.2.5). Catalysed by glutamate formiminotransferase / formiminotetrahydrofolate cyclodeaminase: FTCD.
* 5,10-Methenyltetrahydrofolate => Tetrahydrofolate. 5'-Phosphoribosylglycinamide + 5,10-Methenyltetrahydrofolate + H2O <=> 5'-Phosphoribosyl-N-formylglycinamide + Tetrahydrofolate (R04326, EC 2.1.2.2). Catalysed by phosphoribosylamine--glycine ligase / phosphoribosylglycinamide formyltransferase / phosphoribosylformylglycinamidine cyclo-ligase: 106494893, 106494960.
* Folinic acid => Tetrahydrofolate. Folinic acid + L-Glutamate <=> Tetrahydrofolate + N-Formyl-L-glutamate (R03189, EC 2.1.2.5). Catalysed by glutamate formiminotransferase / formiminotetrahydrofolate cyclodeaminase: FTCD.
* 10-Formyltetrahydrofolate => Tetrahydrofolate. 10-Formyltetrahydrofolate + NADP+ + H2O <=> Tetrahydrofolate + CO2 + NADPH + H+ (R00941, EC 1.5.1.6). Catalysed by formyltetrahydrofolate dehydrogenase: ALDH1L2 (106488260).
* 10-Formyltetrahydrofolate => Tetrahydrofolate. L-Methionyl-tRNA + 10-Formyltetrahydrofolate <=> Tetrahydrofolate + N-Formylmethionyl-tRNA (R03940, EC 2.1.2.9). Catalysed by methionyl-tRNA formyltransferase: MTFMT (106496854).
* 10-Formyltetrahydrofolate <=> Tetrahydrofolate. 10-Formyltetrahydrofolate + 5'-Phosphoribosylglycinamide <=> Tetrahydrofolate + 5'-Phosphoribosyl-N-formylglycinamide (R04325, EC 2.1.2.2). Catalysed by phosphoribosylamine--glycine ligase / phosphoribosylglycinamide formyltransferase / phosphoribosylformylglycinamidine cyclo-ligase: 106494893, 106494960.
* 10-Formyltetrahydrofolate <=> Tetrahydrofolate. 10-Formyltetrahydrofolate + 1-(5'-Phosphoribosyl)-5-amino-4-imidazolecarboxamide <=> Tetrahydrofolate + 1-(5'-Phosphoribosyl)-5-formamido-4-imidazolecarboxamide (R04560, EC 2.1.2.3). Catalysed by phosphoribosylaminoimidazolecarboxamide formyltransferase / IMP cyclohydrolase: ATIC (106492325).

[Modules complete in this genome]
* Methionine degradation (M00035)
* C1-unit interconversion, eukaryotes (M00141)
* Cysteine biosynthesis, homocysteine + serine => cysteine (M00338)
* Glycine cleavage system (M00621)
